Protein translocation > nucleus > nuclear pore complex (NPC) > outer ring
Manihot esculenta, MapMan bin assignment (MapMan store resource 540)

Identifier: 23.5.1.1
Parent bin: Protein translocation > nucleus > nuclear pore complex (NPC)
Child terms with annotated genes: Protein translocation > nucleus > nuclear pore complex (NPC) > outer ring > scaffold nucleoporin (NUP160) (1); Protein translocation > nucleus > nuclear pore complex (NPC) > outer ring > scaffold nucleoporin (ELYS) (1); Protein translocation > nucleus > nuclear pore complex (NPC) > outer ring > scaffold nucleoporin (NUP107) (1); Protein translocation > nucleus > nuclear pore complex (NPC) > outer ring > scaffold nucleoporin (NUP133) (1); Protein translocation > nucleus > nuclear pore complex (NPC) > outer ring > scaffold nucleoporin (NUP96/MOS3) (1); Protein translocation > nucleus > nuclear pore complex (NPC) > outer ring > scaffold nucleoporin (NUP75/85) (1); Protein translocation > nucleus > nuclear pore complex (NPC) > outer ring > scaffold nucleoporin (NUP43) (1); Protein translocation > nucleus > nuclear pore complex (NPC) > outer ring > scaffold nucleoporin (SEH1) (1); Protein translocation > nucleus > nuclear pore complex (NPC) > outer ring > scaffold nucleoporin (ALADIN) (1); Protein translocation > nucleus > nuclear pore complex (NPC) > outer ring > scaffold nucleoporin (RAE1) (1)

Protein translocation > nucleus > nuclear pore complex (NPC) > outer ring > scaffold nucleoporin (NUP160) (1):
LOC110600866

Protein translocation > nucleus > nuclear pore complex (NPC) > outer ring > scaffold nucleoporin (ELYS) (1):
LOC110629296

Protein translocation > nucleus > nuclear pore complex (NPC) > outer ring > scaffold nucleoporin (NUP107) (1):
- LOC110626255 (nuclear pore complex protein NUP107)

Protein translocation > nucleus > nuclear pore complex (NPC) > outer ring > scaffold nucleoporin (NUP133) (1):
- LOC110627722 (nuclear pore complex protein NUP133)

Protein translocation > nucleus > nuclear pore complex (NPC) > outer ring > scaffold nucleoporin (NUP96/MOS3) (1):
LOC110613817

Protein translocation > nucleus > nuclear pore complex (NPC) > outer ring > scaffold nucleoporin (NUP75/85) (1):
- LOC110603901 (nuclear pore complex protein NUP85)

Protein translocation > nucleus > nuclear pore complex (NPC) > outer ring > scaffold nucleoporin (NUP43) (1):
LOC110630774

Protein translocation > nucleus > nuclear pore complex (NPC) > outer ring > scaffold nucleoporin (SEH1) (1):
- LOC110610188 (protein SEH1)

Protein translocation > nucleus > nuclear pore complex (NPC) > outer ring > scaffold nucleoporin (ALADIN) (1):
- LOC110624975 (aladin)

Protein translocation > nucleus > nuclear pore complex (NPC) > outer ring > scaffold nucleoporin (RAE1) (1):
- LOC110612832 (protein RAE1)
